Isopentenyl diphosphate biosynthesis via DXP pathway in Nicotiana tabacum

Class: Isoprenoid biosynthesis. Proteins placed by automatic annotation (unreviewed entries).

Sub-pathway: isopentenyl diphosphate from 1-deoxy-D-xylulose 5-phosphate
Step 1 of 6: 1-deoxy-D-xylulose-5-phosphate reductoisomerase (EC 1.1.1.267). Genes: DXR (Q0MW94), LOC107779016 (A0A1S3YS15)
  2-C-methyl-D-erythritol 4-phosphate + NADP(+) = 1-deoxy-D-xylulose 5-phosphate + NADPH + H(+) [RHEA:13717]
Step 4 of 6: 2-C-methyl-D-erythritol 2,4-cyclodiphosphate synthase (EC 4.6.1.12). Genes: W8SGD9, LOC107829217 (A0A1S4DFD6)
  4-CDP-2-C-methyl-D-erythritol 2-phosphate = 2-C-methyl-D-erythritol 2,4-cyclic diphosphate + CMP [RHEA:23864]

Not placed at a step:
Other members. Genes: LOC107768615 (A0A1S3XU48), LOC107791921 (A0A1S3ZYY2)
